Lipopolysaccharide biosynthesis in Affinibrenneria salicis

Class: Bacterial outer membrane biogenesis. Proteins placed by automatic annotation (unreviewed entries).

Member: 3-deoxy-manno-octulosonate-8-phosphatase (EC 3.1.3.45). Genes: kdsC (FJU30_12860, A0A5J5FZ88)
  3-deoxy-alpha-D-manno-2-octulosonate-8-phosphate + H2O = 3-deoxy-alpha-D-manno-oct-2-ulosonate + phosphate [RHEA:11500]
Member: 3-deoxy-8-phosphooctulonate synthase (EC 2.5.1.55). Genes: kdsA (FJU30_06365, A0A5J5G4P5)
  D-arabinose 5-phosphate + phosphoenolpyruvate + H2O = 3-deoxy-alpha-D-manno-2-octulosonate-8-phosphate + phosphate [RHEA:14053]
Member: Kdo2-lipid IVA acyltransferase (EC 2.3.1.241). Genes: lpxL (FJU30_15160, A0A5J5FZ14), lpxL (FJU30_08040, A0A5J5G2Q6)
  an alpha-Kdo-(2->4)-alpha-Kdo-(2->6)-lipid IVA + a fatty acyl-[ACP] = an alpha-Kdo-(2->4)-alpha-Kdo-(2->6)-(acyl)-lipid IVA + holo-[ACP] [RHEA:69396]
Member: acyl-Kdo2-lipid IVA acyltransferase (EC 2.3.1.243). Genes: lpxM (FJU30_05165, A0A5J5G4A5)
  an alpha-Kdo-(2->4)-alpha-Kdo-(2->6)-(acyl)-lipid IVA + a fatty acyl-[ACP] = an alpha-Kdo-(2->4)-alpha-Kdo-(2->6)-lipid A + holo-[ACP] [RHEA:69400]
Member: Kdo2-lipid IVA palmitoleoyltransferase (EC 2.3.1.242). Genes: lpxP (FJU30_16960, A0A5J5FWB5)
  an alpha-Kdo-(2->4)-alpha-Kdo-(2->6)-lipid IVA + a fatty acyl-[ACP] = an acyl-alpha-Kdo-(2->4)-alpha-Kdo-(2->6)-lipid IVA + holo-[ACP] [RHEA:74287]
Member: Kdo2-lipid A phosphotransferase (EC 2.7.4.29). Genes: lpxT (FJU30_24925, A0A5J5FQZ2)
  an alpha-Kdo-(2->4)-alpha-Kdo-(2->6)-lipid A + di-trans,octa-cis-undecaprenyl diphosphate = an alpha-D-Kdo-(2->4)-alpha-D-Kdo-(2->6)-lipid A 1-diphosphate + di-trans,octa-cis-undecaprenyl phosphate [RHEA:74291]
